Pathway: Proteasome - Xiphophorus couchianus (Monterrey platyfish)
KEGG pathway xco03050
Organism: Xiphophorus couchianus (Monterrey platyfish) (Eukaryotes > Animals > Fishes > other Teleostei)
The steps and any description are KEGG's general ones. This genome's genes are matched to them by orthology.
Class: Genetic Information Processing > Folding, sorting and degradation

The proteasome is a protein-destroying apparatus involved in many essential cellular functions, such as regulation of cell cycle, cell differentiation, signal transduction pathways, antigen processing for appropriate immune responses, stress signaling, inflammatory responses, and apoptosis. It is capable of degrading a variety of cellular proteins in a rapid and timely fashion and most substrate proteins are modified by ubiquitin before their degradation by the proteasome. The proteasome is a large protein complex consisting of a proteolytic core called the 20S particle and ancillary factors that regulate its activity in various ways. The most common form is the 26S proteasome containing one 20S core particle and two 19S regulatory particles that enable the proteasome to degrade ubiquitinated proteins by an ATP-dependent mechanism. Another form is the immunoproteasome containing two 11S regulatory particles, PA28 alpha and PA28 beta, which are induced by interferon gamma under the conditions of intensified immune response. Other regulatory particles include PA28 gamma and PA200. Although PA28 gamma also belongs to a family of activators of the 20S proteasome, it is localized within the nucleus and forms a homoheptamer. PA28 gamma has been implicated in the regulation of cell cycle progression and apoptosis. PA200 has been identified as a large nuclear protein that stimulates proteasomal hydrolysis of peptides.

Genes
  psmd3 (114159936): 26S proteasome non-ATPase regulatory subunit 3 [K03033]
  psmd9 (114154632): 26S proteasome non-ATPase regulatory subunit 9 [K06693]
  psmd12 (114145302): 26S proteasome non-ATPase regulatory subunit 12 [K03035]
  114148559: 26S proteasome non-ATPase regulatory subunit 11A [K03036]
  psmd11b (114152299): 26S proteasome non-ATPase regulatory subunit 11B [K03036]
  psmd6 (114135389): 26S proteasome non-ATPase regulatory subunit 6 [K03037]
  psmd7 (114134615): 26S proteasome non-ATPase regulatory subunit 7 [K03038]
  psmd13 (114143545): 26S proteasome non-ATPase regulatory subunit 13 [K03039]
  psmd14 (114143792): 26S proteasome non-ATPase regulatory subunit 14 [K03030]
  psmd8 (114133532): 26S proteasome non-ATPase regulatory subunit 8 [K03031]
  114141763: 26S proteasome non-ATPase regulatory subunit 4-like [K03029]
  psmd4a (114156626): 26S proteasome non-ATPase regulatory subunit 4 [K03029]
  psmd2 (114133172): 26S proteasome non-ATPase regulatory subunit 2 [K03028]
  psmd1 (114151103): 26S proteasome non-ATPase regulatory subunit 1 isoform X1 [K03032]
  114140338: proteasomal ubiquitin receptor ADRM1-like isoform X1 [K06691]
  adrm1 (114140735): proteasomal ubiquitin receptor ADRM1-like isoform X1 [K06691]
  psmc2 (114146179): 26S proteasome regulatory subunit 7 [K03061]
  psmc1 (114158310): 26S proteasome regulatory subunit 4 [K03062]
  psmc5 (114152307): 26S proteasome regulatory subunit 8 [K03066]
  psmc6 (114158564): 26S proteasome regulatory subunit 10B [K03064]
  psmc3 (114143456): 26S proteasome regulatory subunit 6A [K03065]
  psmc4 (114142097): 26S proteasome regulatory subunit 6B [K03063]
  psme1 (114136550): proteasome activator complex subunit 1 [K06696]
  psme2 (114136641): proteasome activator complex subunit 2 [K06697]
  psme3 (114152374): proteasome activator complex subunit 3 [K06698]
  psme4a (114137774): proteasome activator complex subunit 4 isoform X1 [K06699]
  psme4b (114152333): proteasome activator complex subunit 4B-like [K06699]
  psma6l (114133579): proteasome subunit alpha type-6-like [K02730; EC 3.4.25.1]
  psma6a (114134155): proteasome subunit alpha type-6 [K02730; EC 3.4.25.1]
  114158793: proteasome subunit alpha type-6 [K02730; EC 3.4.25.1]
  psma2a (114140231): proteasome subunit alpha type-2 [K02726; EC 3.4.25.1]
  psma4 (114143779): proteasome subunit alpha type-4 [K02728; EC 3.4.25.1]
  psma8 (114147147): proteasome subunit alpha-type 8 [K02731; EC 3.4.25.1]
  psma5 (114136225): proteasome subunit alpha type-5 [K02729; EC 3.4.25.1]
  psma1 (114150705): proteasome subunit alpha type-1 [K02725; EC 3.4.25.1]
  psma3 (114155462): proteasome subunit alpha type-3 [K02727; EC 3.4.25.1]
  psmb6 (114140632): proteasome subunit beta type-6 [K02738; EC 3.4.25.1]
  psmb12 (114156485): proteasome subunit beta type-6-B like protein [K02738; EC 3.4.25.1]
  psmb7 (114149123): proteasome subunit beta type-7 isoform X1 [K02739; EC 3.4.25.1]
  psmb10 (114149126): proteasome subunit beta type-7-like [K02739; EC 3.4.25.1]
  psmb13a (114156483): proteasome subunit beta type-7-like [K02739; EC 3.4.25.1]
  psmb3 (114144475): proteasome subunit beta type-3 [K02735; EC 3.4.25.1]
  psmb2 (114156324): proteasome subunit beta type-2 [K02734; EC 3.4.25.1]
  psmb5 (114147096): proteasome subunit beta type-5-like [K02737; EC 3.4.25.1]
  psmb1 (114143502): proteasome subunit beta type-1 [K02732; EC 3.4.25.1]
  psmb4 (114156549): proteasome subunit beta type-4 [K02736; EC 3.4.25.1]
  psmb9a (114156487): proteasome subunit beta type-9 [K02741; EC 3.4.25.1]
  psmb8a (114156482): proteasome subunit beta type-8-like [K02740; EC 3.4.25.1]
  psmb11a (114147058): proteasome subunit beta type-11-like [K11598; EC 3.4.25.1]
  psmb11b (114151292): proteasome subunit beta type-11-like [K11598; EC 3.4.25.1]
  114135439: proteasome inhibitor PI31 subunit-like [K06700]
  114136257: proteasome inhibitor PI31 subunit-like isoform X1 [K06700]
  psmf1 (114136258): proteasome inhibitor PI31 subunit [K06700]
  pomp (114137214): proteasome maturation protein [K11599]
